Organism: Syrrhaptes paradoxus. Proteins placed by automatic annotation (unreviewed entries).

Sub-pathway: L-methionine from L-homocysteine (MetH route)
Step 1 of 1: methionine synthase (EC 2.1.1.13). Genes: Mtr_0 (SYRPAR_R05301, A0A7L3AKY1)
  (6S)-5-methyl-5,6,7,8-tetrahydrofolate + L-homocysteine = (6S)-5,6,7,8-tetrahydrofolate + L-methionine [RHEA:11172]

Not placed at a step:
Other members. Genes: Bhmt (SYRPAR_R09389, A0A7L3BAR3)

Pathway: L-methionine biosynthesis via de novo pathway (amino-acid biosynthesis) in Syrrhaptes paradoxus.
